# RNA processing > pre-mRNA splicing > U2-type-intron-specific major spliceosome > U5 small nuclear ribonucleoprotein particle (snRNP) > protein factor (PRPF8/SUS2)

Organism: Triticum dicoccoides
Source: MapMan bin assignment (PLAZA 5.0)

Genes assigned to this bin (4):
- LOC119301424 (pre-mRNA-processing-splicing factor 8A-like)
- LOC119309196 (pre-mRNA-processing-splicing factor 8A-like)
- LOC119332253 (pre-mRNA-processing-splicing factor 8A-like)
- LOC119340345 (pre-mRNA-processing-splicing factor 8A)

Identifier: 16.2.1.4.4
Parent bin: RNA processing > pre-mRNA splicing > U2-type-intron-specific major spliceosome > U5 small nuclear ribonucleoprotein particle (snRNP)
